AGORA2 Fusobacterium varium ATCC 27725: Pyrimidine synthesis
Organism: Fusobacterium varium ATCC 27725
11 reactions and 18 genes.

1. Carbamoyl-Phosphate Synthase (Glutamine-Hydrolysing) (CBPS), EC 6.3.5.5
   2 ATP + L-glutamine + H2O + Bicarbonate => 2 ADP + Carbamoyl phosphate + L-glutamate + 2 H+ + phosphate  (cytosol)
   Genes: 469618.3.1014_1.peg or 469618.3.1015_4.peg
   Rhea 18636; KEGG R00575; MetaNetX MNXR96485

2. aspartate carbamoyltransferase (ASPCT), EC 2.1.3.2
   L-aspartate + Carbamoyl phosphate => N-Carbamoyl-L-aspartate + H+ + phosphate  (cytosol)
   Genes: 469618.3.2226_5.peg
   Rhea 20016; KEGG R01397; MetaNetX MNXR96080

3. Dihydroorotase (DHORTS), EC 3.5.2.3
   (S)-dihydroorotate + H2O <=> N-Carbamoyl-L-aspartate + H+  (cytosol)
   Genes: 469618.3.2222_6.peg
   Rhea 24299; KEGG R01993; MetaNetX MNXR97428

4. CTP Synthase (Glutamine) (CTPS2), EC 6.3.4.2
   ATP + L-glutamine + H2O + UTP => ADP + CTP + L-glutamate + 2 H+ + phosphate  (cytosol)
   Genes: 469618.3.692_19.peg
   Rhea 26429; KEGG R00573; MetaNetX MNXR96945

5. (S)-Dihydroorotateoxygen oxidoreductase (DHORDi), EC 1.3.3.1
   (S)-dihydroorotate + O2 => Hydrogen peroxide + Orotate  (cytosol)
   Genes: 469618.3.peg.2224 and 469618.3.peg.2225 and 469618.3.peg.351
   MetaNetX MNXR1569

6. Orotidine-5-phosphate pyrophosphate phosphoribosyltransferase (OROTPT), EC 2.4.2.10
   Orotate + 5-Phospho-alpha-D-ribose 1-diphosphate => Orotidine 5-phosphate + Diphosphate  (cytosol)
   Genes: 469618.3.2221_13.peg
   MetaNetX MNXR69599

7. Orotidine-5-Phosphate Decarboxylase (OMPDC), EC 4.1.1.23
   H+ + Orotidine 5-phosphate => CO2 + UMP  (cytosol)
   Genes: 469618.3.2223_14.peg
   Rhea 11599; KEGG R00965; MetaNetX MNXR102190

8. Uridine Kinase (ATP:Uridine) (URIK1), EC 2.7.1.213, 2.7.1.48
   ATP + Uridine => ADP + H+ + UMP  (cytosol)
   Genes: 469618.3.peg.988
   KEGG R00964; MetaNetX MNXR105162

9. uridine kinase (GTP:Uridine) (URIK2), EC 2.7.1.48
   GTP + Uridine => GDP + H+ + UMP  (cytosol)
   Genes: 469618.3.peg.988
   KEGG R00968; MetaNetX MNXR105163

10. uridine kinase (ITP:Uridine) (URIK3), EC 2.7.1.48
   ITP(3-) + Uridine => H+ + IDP(3-) + UMP  (cytosol)
   Genes: 469618.3.peg.988
   KEGG R00970; MetaNetX MNXR105164

11. yUMP synthetase (YUMPS), EC 4.2.1.70
   alpha-D-Ribose 5-phosphate + uracil <=> H2O + Pseudouridine 5-phosphate  (cytosol)
   Genes: (469618.3.peg.1352 and 469618.3.peg.225 and 469618.3.peg.2619 and 469618.3.peg.3029) or (469618.3.peg.1375 and 469618.3.peg.2020) or (469618.3.peg.225 and 469618.3.peg.2619 and 469618.3.peg.3029 and 469618.3.peg.607)
   MetaNetX MNXR70083